Glycine biosynthesis in Arthrobacter nitrophenolicus

Class: Amino-acid biosynthesis. Proteins placed by automatic annotation (unreviewed entries).

Sub-pathway: glycine from L-serine
Step 1 of 1: glycine hydroxymethyltransferase (EC 2.1.2.1). Genes: glyA (G205_23257, L8TL60), glyA (G205_12807, L8TNJ3), glyA (G205_08158, L8TQL0)
  (6R)-5,10-methylene-5,6,7,8-tetrahydrofolate + glycine + H2O = (6S)-5,6,7,8-tetrahydrofolate + L-serine [RHEA:15481]
